KCND1: predicted functional interactions
Reactome functional interaction network. Organism: Homo sapiens.

- KCND1 has a predicted functional interaction (classifier score) with KCNA2 (0.88), KCNA3 (0.88), KCNA4 (0.88).